Phospholipid metabolism in Senegalia massiliensis

Class: Lipid metabolism. Proteins placed by automatic annotation (unreviewed entries).

Member: acyl phosphate:glycerol-3-phosphate acyltransferase (EC 2.3.1.275). Genes: plsY (D3Z33_08625, A0A845QZJ0)
  an acyl phosphate + sn-glycerol 3-phosphate = a 1-acyl-sn-glycero-3-phosphate + phosphate [RHEA:34075]
Member: phosphate acyltransferase (EC 2.3.1.274). Genes: plsX (D3Z33_08360, A0A845R2S1)
  a fatty acyl-[ACP] + phosphate = an acyl phosphate + holo-[ACP] [RHEA:42292]
